Pathway: Pyrimidine metabolism - Actinomyces capricornis
KEGG pathway acap00240
Organism: Actinomyces capricornis (Prokaryotes > Bacteria > Actinomycetota > Actinomyces)
The steps and any description are KEGG's general ones. This genome's genes are matched to them by orthology.
Class: Metabolism > Nucleotide metabolism

[Deoxyribonucleotide biosynthesis, ADP/GDP/CDP/UDP => dATP/dGTP/dCTP/dUTP (module M00053, complete in this genome)]
(1) ADP => dADP. dADP + Thioredoxin disulfide + H2O <=> Thioredoxin + ADP (R02017, EC 1.17.4.1). Catalysed by ribonucleoside-diphosphate reductase alpha chain: nrdE2 (MANAM107_11830); ribonucleoside-diphosphate reductase beta chain: nrdF2 (MANAM107_12080).
(2) dADP => dATP. ATP + dADP <=> ADP + dATP (R01137, EC 2.7.4.6). Catalysed by nucleoside-diphosphate kinase: ndk (MANAM107_02220).
(3) New starting compound: GDP => dGDP. dGDP + Thioredoxin disulfide + H2O <=> GDP + Thioredoxin (R02019, EC 1.17.4.1). Catalysed by ribonucleoside-diphosphate reductase alpha chain: nrdE2; ribonucleoside-diphosphate reductase beta chain: nrdF2.
(4) dGDP => dGTP. ATP + dGDP <=> ADP + dGTP (R01857, EC 2.7.4.6). Catalysed by nucleoside-diphosphate kinase: ndk.
(5) New starting compound: CDP => dCDP. dCDP + Thioredoxin disulfide + H2O <=> Thioredoxin + CDP (R02024, EC 1.17.4.1). Catalysed by ribonucleoside-diphosphate reductase alpha chain: nrdE2; ribonucleoside-diphosphate reductase beta chain: nrdF2.
(6) dCDP <=> dCTP. ATP + dCDP <=> ADP + dCTP (R02326, EC 2.7.4.6). Catalysed by nucleoside-diphosphate kinase: ndk.
(7) New starting compound: UDP => dUDP. dUDP + Thioredoxin disulfide + H2O <=> Thioredoxin + UDP (R02018, EC 1.17.4.1). Catalysed by ribonucleoside-diphosphate reductase alpha chain: nrdE2; ribonucleoside-diphosphate reductase beta chain: nrdF2.
(8) dUDP <=> dUTP. ATP + dUDP <=> ADP + dUTP (R02331, EC 2.7.4.6). Catalysed by nucleoside-diphosphate kinase: ndk.

[De novo pyrimidine biosynthesis, glutamine (+ PRPP) => UMP (module M00051, partly present)]
(1) L-Glutamine => Carbamoyl phosphate. Reaction R00575. No gene is listed for this step.
(2) Carbamoyl phosphate => N-Carbamoyl-L-aspartate. Carbamoyl phosphate + L-Aspartate <=> Orthophosphate + N-Carbamoyl-L-aspartate (R01397, EC 2.1.3.2). Catalysed by aspartate carbamoyltransferase catalytic subunit: pyrB (MANAM107_23940).
(3) N-Carbamoyl-L-aspartate <=> (S)-Dihydroorotate. (S)-Dihydroorotate + H2O <=> N-Carbamoyl-L-aspartate (R01993, EC 3.5.2.3). Catalysed by dihydroorotase: pyrC (MANAM107_23950).
(4) (S)-Dihydroorotate <=> Orotate. (S)-Dihydroorotate + Quinone <=> Orotate + Hydroquinone (R01868, EC 1.3.5.2). Catalysed by dihydroorotate dehydrogenase: pyrD (MANAM107_00050).
(5) Orotate + 5-Phospho-alpha-D-ribose 1-diphosphate <=> Orotidine 5'-phosphate. Orotidine 5'-phosphate + Diphosphate <=> Orotate + 5-Phospho-alpha-D-ribose 1-diphosphate (R01870, EC 2.4.2.10). Catalysed by orotate phosphoribosyltransferase: pyrE (MANAM107_14540).
(6) Orotidine 5'-phosphate => UMP. Orotidine 5'-phosphate <=> UMP + CO2 (R00965, EC 4.1.1.23). Catalysed by orotidine-5'-phosphate decarboxylase: MANAM107_23960.

[Pyrimidine deoxyribonucleotide biosynthesis, UDP => dTTP (module M00938, partly present)]
(1) UDP => dUDP. Reaction R02018 (nrdE2, nrdF2), as in step 7 of module M00053.
(2) dUDP <=> dUTP. Reaction R02331 (ndk), as in step 8 of module M00053.
(3) dUTP => dUMP. Reaction R02100. No gene is listed for this step.
(4) dUMP => dTMP. dUMP + 5,10-Methylenetetrahydrofolate <=> Dihydrofolate + dTMP (R02101, EC 2.1.1.45). Catalysed by thymidylate synthase: thyA (MANAM107_18900).
(5) dTMP => dTDP. ATP + dTMP <=> ADP + dTDP (R02094, EC 2.7.4.9). Catalysed by dTMP kinase: tmk (MANAM107_13650).
(6) dTDP <=> dTTP. ATP + dTDP <=> ADP + dTTP (R02093, EC 2.7.4.6). Catalysed by nucleoside-diphosphate kinase: ndk.

[Pyrimidine ribonucleotide biosynthesis, UMP => UDP/UTP,CDP/CTP (module M00052, partly present)]
(1) UMP <=> UDP. ATP + UMP <=> ADP + UDP (R00158, EC 2.7.4.22). Catalysed by uridylate kinase: pyrH (MANAM107_01830).
(2) UDP <=> UTP. ATP + UDP <=> ADP + UTP (R00156, EC 2.7.4.6). Catalysed by nucleoside-diphosphate kinase: ndk.
(3) UTP => CTP. Reaction R00571 or R00573. No gene is listed for this step.
(4) CTP <=> CDP. ATP + CDP <=> ADP + CTP (R00570, EC 2.7.4.6). Catalysed by nucleoside-diphosphate kinase: ndk.

[Further reactions]
* Uracil => UMP. UMP + Diphosphate <=> Uracil + 5-Phospho-alpha-D-ribose 1-diphosphate (R00966, EC 2.4.2.9). Catalysed by uracil phosphoribosyltransferase: upp (MANAM107_12320); pyrimidine operon attenuation protein / uracil phosphoribosyltransferase: pyrR (MANAM107_23930).
* UMP => Uridine. UMP + H2O <=> Uridine + Orthophosphate (R00963, EC 3.1.3.5). Catalysed by 5'-nucleotidase: MANAM107_14780; 5'-nucleotidase: MANAM107_02280.
* Uridine => UMP. ATP + Uridine <=> ADP + UMP (R00964, EC 2.7.1.48). Catalysed by uridine kinase: MANAM107_15780.
* Uridine => UMP. UTP + Uridine <=> UDP + UMP (R00967). Catalysed by uridine kinase: MANAM107_15780.
* Uridine => UMP. GTP + Uridine <=> GDP + UMP (R00968, EC 2.7.1.48). Catalysed by uridine kinase: MANAM107_15780.
* Uridine => UMP. ITP + Uridine <=> IDP + UMP (R00970). Catalysed by uridine kinase: MANAM107_15780.
* Uridine => UMP. dGTP + Uridine <=> dGDP + UMP (R01880). Catalysed by uridine kinase: MANAM107_15780.
* Uridine => UMP. dTTP + Uridine <=> dTDP + UMP (R02097). Catalysed by uridine kinase: MANAM107_15780.
* Uridine => UMP. dCTP + Uridine <=> dCDP + UMP (R02327). Catalysed by uridine kinase: MANAM107_15780.
* Uridine => UMP. dUTP + Uridine <=> dUDP + UMP (R02332). Catalysed by uridine kinase: MANAM107_15780.
* dUMP => dUDP. ATP + dUMP <=> ADP + dUDP (R02098, EC 2.7.4.9). Catalysed by dTMP kinase: tmk.
* dUMP => Deoxyuridine. dUMP + H2O <=> Deoxyuridine + Orthophosphate (R02102, EC 3.1.3.5). Catalysed by 5'-nucleotidase: MANAM107_14780; 5'-nucleotidase: MANAM107_02280.
* Deoxyuridine => dUMP. ATP + Deoxyuridine <=> ADP + dUMP (R02099, EC 2.7.1.21). Catalysed by thymidine kinase: MANAM107_22550.
* Deoxyuridine <=> Uracil. Deoxyuridine + Orthophosphate <=> Uracil + 2-Deoxy-D-ribose 1-phosphate (R02484, EC 2.4.2.4). Catalysed by thymidine phosphorylase: MANAM107_18430.
* dTMP => Thymidine. dTMP + H2O <=> Thymidine + Orthophosphate (R01569, EC 3.1.3.5). Catalysed by 5'-nucleotidase: MANAM107_14780; 5'-nucleotidase: MANAM107_02280.
* Thymidine => dTMP. ATP + Thymidine <=> ADP + dTMP (R01567, EC 2.7.1.21). Catalysed by thymidine kinase: MANAM107_22550.
* Thymidine <=> Thymine + 2-Deoxy-D-ribose 1-phosphate. Thymidine + Orthophosphate <=> Thymine + 2-Deoxy-D-ribose 1-phosphate (R01570, EC 2.4.2.4). Catalysed by thymidine phosphorylase: MANAM107_18430.
* dTTP => dTMP. dTTP + H2O <=> dTMP + Diphosphate (R11323, EC 3.6.1.-). Catalysed by nucleoside triphosphate pyrophosphatase: MANAM107_05620.
* UTP => UMP. UTP + H2O <=> UMP + Diphosphate (R00662, EC 3.6.1.-). Catalysed by nucleoside triphosphate pyrophosphatase: MANAM107_05620.
* UTP => dUTP. UTP + Formate <=> dUTP + CO2 + H2O (R11635, EC 1.1.98.6). Catalysed by ribonucleoside-triphosphate reductase (formate): MANAM107_09100.
* CTP => CMP. CTP + H2O <=> CMP + Diphosphate (R00515, EC 3.6.1.-). Catalysed by nucleoside triphosphate pyrophosphatase: MANAM107_05620.
* Cytidine => CMP. ATP + Cytidine <=> ADP + CMP (R00513, EC 2.7.1.48). Catalysed by uridine kinase: MANAM107_15780.
* CMP => Cytidine. CMP + H2O <=> Cytidine + Orthophosphate (R00511, EC 3.1.3.5). Catalysed by 5'-nucleotidase: MANAM107_14780; 5'-nucleotidase: MANAM107_02280.
* Cytidine => CMP. UTP + Cytidine <=> UDP + CMP (R00516). Catalysed by uridine kinase: MANAM107_15780.
* dCMP => Deoxycytidine. dCMP + H2O <=> Deoxycytidine + Orthophosphate (R01664, EC 3.1.3.5). Catalysed by 5'-nucleotidase: MANAM107_14780; 5'-nucleotidase: MANAM107_02280.
* 2'-Deoxy-5-hydroxymethylcytidine-5'-diphosphate => 2'-Deoxy-5-hydroxymethylcytidine-5'-triphosphate. 2'-Deoxy-5-hydroxymethylcytidine-5'-diphosphate + ATP <=> 2'-Deoxy-5-hydroxymethylcytidine-5'-triphosphate + ADP (R00139, EC 2.7.4.6). Catalysed by nucleoside-diphosphate kinase: ndk.
* Deoxycytidine => Deoxyuridine. Deoxycytidine + H2O <=> Deoxyuridine + Ammonia (R02485, EC 3.5.4.5). Catalysed by cytidine deaminase: MANAM107_18420.
* dCTP => dUTP. dCTP + H2O <=> dUTP + Ammonia (R02325, EC 3.5.4.13). Catalysed by dCTP deaminase: dcd (MANAM107_14280).
* Cytidine => CMP. GTP + Cytidine <=> GDP + CMP (R00517, EC 2.7.1.48). Catalysed by uridine kinase: MANAM107_15780.
* Cytidine => CMP. dATP + Cytidine <=> dADP + CMP (R01548). Catalysed by uridine kinase: MANAM107_15780.
* Cytidine => Uridine. Cytidine + H2O <=> Uridine + Ammonia (R01878, EC 3.5.4.5). Catalysed by cytidine deaminase: MANAM107_18420.
* Cytidine => CMP. dGTP + Cytidine <=> dGDP + CMP (R02091). Catalysed by uridine kinase: MANAM107_15780.
* Cytidine => CMP. dCTP + Cytidine <=> dCDP + CMP (R02371). Catalysed by uridine kinase: MANAM107_15780.
* Cytidine => CMP. dUTP + Cytidine <=> dUDP + CMP (R02372). Catalysed by uridine kinase: MANAM107_15780.
* CTP => dCTP. CTP + Formate <=> dCTP + CO2 + H2O (R11636, EC 1.1.98.6). Catalysed by ribonucleoside-triphosphate reductase (formate): MANAM107_09100.

[Compounds on the reference map, across all species]
UDP; DNA; RNA; CMP; CTP; L-Glutamine; UTP; Urea; beta-Alanine; UMP; Uracil; CDP; 5-Phospho-alpha-D-ribose 1-diphosphate; Carbamoyl phosphate; Thymine; Thymidine; 3-Oxopropanoate; dCMP; Orotate; Uridine; (S)-Dihydroorotate; dTDP; dTMP; dUMP; Cytosine; Malonate; 5,6-Dihydrouracil; N-Carbamoyl-L-aspartate; dCTP; dTTP; dUTP; Cytidine; Deoxyuridine; 2-Deoxy-D-ribose 1-phosphate; dCDP; Barbiturate; Deoxycytidine; 3',5'-Cyclic CMP; 3-Hydroxypropanoate; Orotidine 5'-phosphate; Pseudouridine 5'-phosphate; (R)-3-Amino-2-methylpropanoate; dUDP; 3'-UMP; Carbamate; Pseudouridine; Methylmalonate; 2',3'-Cyclic CMP; 2',3'-Cyclic UMP; 5-Methylcytosine; 3-Ureidopropionate; 5-Hydroxymethyldeoxycytidylate; 5-Methylbarbiturate; 3'-CMP; P1,P4-Bis(5'-uridyl) tetraphosphate; 2'-Deoxy-5-hydroxymethylcytidine-5'-diphosphate; 2'-Deoxy-5-hydroxymethylcytidine-5'-triphosphate; 3-Oxo-3-ureidopropanoate; (Z)-3-Ureidoacrylate peracid; (Z)-3-Peroxyaminoacrylate; Aminoacrylate; Ureidoacrylate; 3-Oxo-3-ureidoisobutyrate; (R)-5,6-Dihydrothymine; (R)-3-Ureidoisobutyrate; 3',5'-Cyclic UMP

[Modules complete in this genome]
* Deoxyribonucleotide biosynthesis, ADP/GDP/CDP/UDP => dATP/dGTP/dCTP/dUTP (M00053)

[Related pathways]
* Pentose phosphate pathway; Arginine biosynthesis; Alanine, aspartate and glutamate metabolism; Valine, leucine and isoleucine degradation; beta-Alanine metabolism
